Organism: Martelella radicis. Proteins placed by automatic annotation (unreviewed entries).

Member: glycine hydroxymethyltransferase (EC 2.1.2.1); D-alanine 2-hydroxymethyltransferase (EC 2.1.2.7). Genes: glyA (GGR30_002078, A0A7W6KL59)
  (6R)-5,10-methylene-5,6,7,8-tetrahydrofolate + glycine + H2O = (6S)-5,6,7,8-tetrahydrofolate + L-serine [RHEA:15481]
  (6R)-5,10-methylene-5,6,7,8-tetrahydrofolate + D-alanine + H2O = 2-methylserine + (6S)-5,6,7,8-tetrahydrofolate [RHEA:10064]
Member: methylenetetrahydrofolate reductase (NADH) (EC 1.5.1.54); methylenetetrahydrofolate reductase [NAD(P)H] (EC 1.5.1.20). Genes: GGR30_000196 (A0A7W6KFK5)
  (6S)-5-methyl-5,6,7,8-tetrahydrofolate + NAD(+) = (6R)-5,10-methylene-5,6,7,8-tetrahydrofolate + NADH + H(+) [RHEA:19821]
Member: methenyltetrahydrofolate cyclohydrolase (EC 3.5.4.9); methylenetetrahydrofolate dehydrogenase (NADP(+)) (EC 1.5.1.5). Genes: folD (GGR30_002928, A0A7W6KND1), folD (GGR30_004198, A0A7W6PDA3)
  (6R)-5,10-methenyltetrahydrofolate + H2O = (6R)-10-formyltetrahydrofolate + H(+) [RHEA:23700]
  (6R)-5,10-methylene-5,6,7,8-tetrahydrofolate + NADP(+) = (6R)-5,10-methenyltetrahydrofolate + NADPH [RHEA:22812]

Pathway: tetrahydrofolate interconversion (one-carbon metabolism) in Martelella radicis.
